Organism: Pandoraea captiosa. Proteins placed by automatic annotation (unreviewed entries).

Sub-pathway: protoheme from protoporphyrin-IX
Step 1 of 1: protoporphyrin ferrochelatase (EC 4.98.1.1); coproporphyrin ferrochelatase (EC 4.99.1.9). Genes: hemH (PCA31118_02213, A0A5E5A111)
  heme b + 2 H(+) = protoporphyrin IX + Fe(2+) [RHEA:22584]
  Fe-coproporphyrin III + 2 H(+) = coproporphyrin III + Fe(2+) [RHEA:49572]

Not placed at a step:
Other members. Genes: PCA31118_03482 (A0A5E5AAS7)

Pathway: protoheme biosynthesis (porphyrin-containing compound metabolism) in Pandoraea captiosa.
